One subsystem of EMBL GEMs Flavobacterium sinopsychrotolerans CGMCC 1 8704, a genome-scale metabolic model of Flavobacterium sinopsychrotolerans CGMCC 1 8704: 11 reactions and 9 genes.
The model file names no subsystems; reactions are grouped by the subsystem or pathway that their identifiers have in BiGG, VMH, KEGG or MetaCyc, so a group may be only a fragment of its pathway.

- Agmatine + H2O -> H+ + Ammonium + N-Carbamoylputrescine in the cytosol. Agmatine deaminase (EC 3.5.3.12), encoded by WP_091170402.1.
- 2 H+ + 2 H2O + N-Carbamoylputrescine -> Bicarbonate + Ammonium + Putrescine in the cytosol. N-carbamoylputrescine amidohydrolase, encoded by WP_091170395.1.
- Allantoin + H2O -> Allantoate + H+ in the cytosol. Allantoinase (EC 3.5.2.5), encoded by WP_091166122.1 or WP_091171080.1.
- CO2 + 5,10-Methylenetetrahydrofolate + NADH + Ammonium -> Glycine + NAD+ + 5,6,7,8-Tetrahydrofolate in the cytosol. GLYCL 2 (EC 2.1.2.10), encoded by WP_091170524.1.
- CO2 + H2O <-> Carbonic acid in the cytosol. Carboxylic acid dissociation, encoded by WP_091166632.1 or WP_091168345.1.
- Ubiquinol-8 [cytosol] + Nitrate [periplasm] -> Ubiquinone-8 [cytosol] + H2O [periplasm] + Nitrite [periplasm]. Nitrate reductase (Ubiquinol-8), no gene assigned.
- 3 Ubiquinol-8 [cytosol] + 2 H+ [periplasm] + Nitrite [periplasm] -> 3 Ubiquinone-8 [cytosol] + 2 H2O [periplasm] + Ammonium [periplasm]. Nitrite Reductase (Ubiquinole-8, periplasm), no gene assigned.
- NADH + 2 Nitric oxide + 2 O2 -> H+ + NAD+ + 2 Nitrate in the cytosol. Nitric oxide dioxygenase (EC 1.14.12.17), encoded by WP_091173951.1.
- NADPH + 2 Nitric oxide + 2 O2 -> H+ + NADP+ + 2 Nitrate in the cytosol. Nitric oxide dioxygenase (EC 1.14.12.17), encoded by WP_091173951.1.
- Menaquinol 8 [cytosol] + 2 Nitric oxide [periplasm] -> Menaquinone 8 [cytosol] + H2O [periplasm] + Nitrous oxide [periplasm]. Nitric Oxide reductase (cytochrome b) periplasmic, encoded by WP_091164871.1.
- 2 H+ + H2O + (-)-Ureidoglycolate -> CO2 + Glyoxylate + 2 Ammonium in the cytosol. Ureidoglycolate hydrolase (EC 3.5.3.19), no gene assigned.

Genes: WP_091170402.1, WP_091166122.1, WP_091171080.1, WP_091170395.1, WP_091170524.1, WP_091166632.1, WP_091168345.1, WP_091173951.1, WP_091164871.1

Subsystem: Nitrogen metabolism